Inositol phosphate metabolism - Thermodesulfovibrio yellowstonii
KEGG pathway tye00562
Organism: Thermodesulfovibrio yellowstonii (Prokaryotes > Bacteria > Nitrospirota > Thermodesulfovibrio)
Projected from a reference pathway through KEGG orthologs, so not all of it need apply to this organism.
Class: Metabolism > Carbohydrate metabolism

Reactions
  1D-myo-Inositol 3-phosphate => myo-Inositol. 1D-myo-Inositol 3-phosphate + H2O <=> myo-Inositol + Orthophosphate (R01187, EC 3.1.3.25). Catalysed by myo-inositol-1(or 4)-monophosphatase: THEYE_A0972, THEYE_A1035.
  Inositol 1-phosphate => myo-Inositol. Inositol 1-phosphate + H2O <=> myo-Inositol + Orthophosphate (R01185, EC 3.1.3.25). Catalysed by myo-inositol-1(or 4)-monophosphatase: THEYE_A0972, THEYE_A1035.
  Glycerone phosphate => D-Glyceraldehyde 3-phosphate. D-Glyceraldehyde 3-phosphate <=> Glycerone phosphate (R01015, EC 5.3.1.1). Catalysed by triosephosphate isomerase (TIM): tpiA (THEYE_A1144).
  myo-Inositol 4-phosphate => myo-Inositol. myo-Inositol 4-phosphate + H2O <=> myo-Inositol + Orthophosphate (R01186, EC 3.1.3.25). Catalysed by myo-inositol-1(or 4)-monophosphatase: THEYE_A0972, THEYE_A1035.
  D-Glucose 6-phosphate <=> 1D-myo-Inositol 3-phosphate (R07324, EC 5.5.1.4). Catalysed by myo-inositol-1-phosphate synthase: THEYE_A1394.
